One subsystem of AGORA2 Acinetobacter guillouiae MSP4 18, a genome-scale metabolic model of Acinetobacter guillouiae MSP4 18, version 2.01: 12 reactions and 12 genes.

1. 3,4-Dihydroxy-2-butanone-4-phosphate synthase, EC 4.1.99.12
   D-ribulose 5-phosphate(2-) => 3,4-dihydroxy-2-butanone 4-phosphate + Formate + H+  (cytosol)
   Genes: (L291_RS05635 or L291_RS02510) and (L291_RS02510 or L291_RS11190)

2. riboflavin synthase, EC 2.5.1.9
   4-(1-D-Ribitylamino)-5-aminouracil + 3,4-dihydroxy-2-butanone 4-phosphate => 6,7-Dimethyl-8-(1-D-ribityl)lumazine + 2 H2O + phosphate  (cytosol)
   Genes: L291_RS02505

3. riboflavin synthase, EC 2.5.1.9
   2 6,7-Dimethyl-8-(1-D-ribityl)lumazine => 4-(1-D-Ribitylamino)-5-aminouracil + Riboflavin  (cytosol)
   Genes: L291_RS04550 or L291_RS04135

4. Riboflavin Kinase, EC 2.7.1.26
   ATP + Riboflavin => ADP + FMN + H+  (cytosol)
   Genes: L291_RS17495 and L291_RS17495

5. FMN Adenylyltransferase, EC 2.7.7.2
   ATP + FMN + H+ => FAD + Diphosphate  (cytosol)
   Genes: L291_RS17495 and L291_RS17495

6. FMN reductase, EC 1.5.1.29
   FMN + H+ + NADH => Reduced FMN + NAD+  (cytosol)
   Genes: L291_RS17040

7. GTP cyclohydrolase II, EC 3.5.4.25
   GTP + 3 H2O => 2,5-Diamino-6-hydroxy-4-(5-phosphoribosylamino)-pyrimidine + Formate + 2 H+ + Diphosphate  (cytosol)
   Genes: L291_RS02510 or L291_RS11190

8. diaminohydroxyphosphoribosylaminopyrimidine deaminase, EC 3.5.4.26
   2,5-Diamino-6-hydroxy-4-(5-phosphoribosylamino)-pyrimidine + H2O + H+ => 5-Amino-6-(5-phosphoribosylamino)uracil + Ammonium  (cytosol)
   Genes: L291_RS04125 and L291_RS04125

9. 5-amino-6-(5-phosphoribosylamino)uracil reductase, EC 1.1.1.193
   5-Amino-6-(5-phosphoribosylamino)uracil + H+ + NADPH => 5-Amino-6-(5-phosphoribitylamino)uracil + NADP+  (cytosol)
   Genes: L291_RS04125

10. pyrimidine phosphatase, EC 3.1.3.-
   5-Amino-6-(5-phosphoribitylamino)uracil + H2O => 4-(1-D-Ribitylamino)-5-aminouracil + phosphate  (cytosol)

11. GTP diphosphokinase, EC 2.7.6.5
   ATP + GTP => AMP + Guanosine 3-diphosphate 5-triphosphate + H+  (cytosol)
   Genes: L291_RS11940 or L291_RS08640

12. 5-Nucleotidase (dTMP), EC 3.1.3.35, 3.1.3.5, 3.1.3.89
   H2O + NMN => phosphate + N-Ribosylnicotinamide  (cytosol)
   Genes: L291_RS21265

Subsystem: Vitamin B2 metabolism